Organism: Brassica oleracea
Source: MapMan bin assignment (PLAZA 5.0)

Genes assigned to this bin (1):
- BolC2t08162H

MapMan bin: RNA processing > RNA 3'-end processing > mRNA polyadenylation > Cleavage and Polyadenylation Specificity Factor (CPSF) complex > component CPSF160/Yhh1
Identifier: 16.3.1.2.1
Parent bin: RNA processing > RNA 3'-end processing > mRNA polyadenylation > Cleavage and Polyadenylation Specificity Factor (CPSF) complex
